L-threonine biosynthesis in Ophiocordyceps australis

Class: Amino-acid biosynthesis. Proteins placed by automatic annotation (unreviewed entries).

Sub-pathway: L-threonine from L-aspartate
Step 3 of 5: homoserine dehydrogenase (EC 1.1.1.3). Genes: CDD81_1805 (A0A2C5XV83), CDD82_6313 (A0A2C5Y380)
  L-homoserine + NADP(+) = L-aspartate 4-semialdehyde + NADPH + H(+) [RHEA:15761]
Step 4 of 5: homoserine kinase (EC 2.7.1.39). Genes: CDD81_6404 (A0A2C5X9G1), CDD82_2417 (A0A2C5XX68)
  L-homoserine + ATP = O-phospho-L-homoserine + ADP + H(+) [RHEA:13985]
Step 5 of 5: threonine synthase (EC 4.2.3.1). Genes: CDD81_6132 (A0A2C5Y1A4), CDD82_938 (A0A2C5YTC9)
  O-phospho-L-homoserine + H2O = L-threonine + phosphate [RHEA:10840]
